Carbohydrate-active enzymes of one genome, by CAZy family (locus or protein name [GenBank protein]).
Glycoside Hydrolases (GH) in 30 proteins; GlycosylTransferases (GT) in 28 proteins; Carbohydrate Esterases (CE) in 2 proteins; Carbohydrate-Binding Modules (CBM) in 5 proteins

GH2 (1): LZ756_11545 [UIX82603.1]
GH3 (3): LZ756_11550 [UIX81059.1]; LZ756_09665 (NagZ) [UIX80742.1]; LZ756_04390 [UIX82101.1]
GH5 (1): LZ756_12765 [UIX82621.1]
GH5+CBM63 (1): LZ756_11705 [UIX81087.1]
GH6+CBM2 (1): LZ756_02760 [UIX81810.1]
GH18 (1): LZ756_11535 [UIX81057.1]
GH20 (1): LZ756_11540 [UIX81058.1]
GH23 (2): LZ756_06490 [UIX80168.1]; LZ756_03160 [UIX82501.1]
GH24 (8): LZ756_07695 [UIX80394.1]; LZ756_06895 [UIX80244.1]; LZ756_03370 [UIX81922.1]; LZ756_05190 [UIX82245.1]; LZ756_05875 [UIX82371.1]; LZ756_04060 [UIX82042.1]; LZ756_04715 [UIX82161.1]; LZ756_07190 [UIX80300.1]
GH25 (1): LZ756_09785 [UIX80764.1]
GH28 (1): LZ756_10160 [UIX80828.1]
GH29 (2): LZ756_12790 [UIX81279.1]; LZ756_00400 [UIX81400.1]
GH35 (1): LZ756_11570 [UIX81063.1]
GH92 (1): LZ756_11565 [UIX81062.1]
GH103 (1): LZ756_11270 (MltB) [UIX81019.1]
GH125 (1): LZ756_11560 [UIX81061.1]
GH144 (1): LZ756_10065 [UIX80812.1]
GH186 (1): LZ756_12660 [UIX81255.1]
GHnc (1): LZ756_11275 [UIX81020.1]
GT2 (7): LZ756_08575 [UIX80560.1]; LZ756_00725 [UIX81456.1]; LZ756_05040 [UIX82218.1]; LZ756_10465 (fragment) [UIX82582.1]; LZ756_06055 [UIX82403.1]; LZ756_05030 [UIX82526.1]; LZ756_04980 (MdoH) [UIX82210.1]
GT4 (4): LZ756_00380 [UIX81396.1]; LZ756_11425 [UIX81038.1]; LZ756_09700 [UIX80749.1]; LZ756_05645 [UIX82328.1]
GT4+GT4 (2): LZ756_10485 [UIX80886.1]; LZ756_11385 [UIX81031.1]
GT9 (1): LZ756_11150 [UIX81001.1]
GT19 (1): LZ756_01650 (LpxB) [UIX81617.1]
GT26 (1): LZ756_09685 [UIX80746.1]
GT28 (1): LZ756_11755 (MurG) [UIX81097.1]
GT30 (1): LZ756_00395 (WaaA) [UIX81399.1]
GT51 (4): LZ756_07455 [UIX80350.1]; LZ756_03490 (MtgA) [UIX82505.1]; LZ756_06215 (PbpC) [UIX82435.1]; LZ756_11400 (MrcB) [UIX82602.1]
GT70 (1): LZ756_09690 [UIX80747.1]
GT119 (2): LZ756_11760 (FtsW) [UIX81098.1]; LZ756_02940 (RodA) [UIX81843.1]
GT121 (2): LZ756_08580 [UIX80561.1]; LZ756_00385 [UIX81397.1]
GTnc (1): LZ756_11395 [UIX81033.1]
CE9 (1): LZ756_05625 (NagA) [UIX82324.1]
CE11 (1): LZ756_11725 (LpxC) [UIX81091.1]
CBM2 (1): LZ756_11675 (fragment) [UIX82605.1]
CBM50 (2): LZ756_06565 [UIX80182.1]; LZ756_11505 [UIX81053.1]

Name of this entry: Xylella fastidiosa subsp. sandyi OC8.